# Chromatin organisation > post-translational histone modification > PRC1 bifunctional histone ubiquitination and methylation reader complex

Organism: Carica papaya
Source: MapMan bin assignment (PLAZA 5.0)

Chromatin organisation > post-translational histone modification > PRC1 bifunctional histone ubiquitination and methylation reader complex > core components (12):
- Cpa.g.sc3.215
- Cpa.g.sc373.4
- Cpa.g.sc58.40
- Cpa.g.sc58.41
- Cpa.g.sc617.1
- Cpa.g.sc7.254
- Cpa.g.sc7.255
- Cpa.g.sc7.256
- Cpa.g.sc73.30
- Cpa.g.sc83.68
- Cpa.g.sc83.69
- Cpa.g.sc83.71

Chromatin organisation > post-translational histone modification > PRC1 bifunctional histone ubiquitination and methylation reader complex > associated factors (9):
- Cpa.g.sc0.91
- Cpa.g.sc1158.2
- Cpa.g.sc132.8
- Cpa.g.sc150.56
- Cpa.g.sc152.54
- Cpa.g.sc19.166
- Cpa.g.sc2.296
- Cpa.g.sc25.95
- Cpa.g.sc28.95

Identifier: 12.3.6
Parent bin: Chromatin organisation > post-translational histone modification
Child terms with annotated genes: Chromatin organisation > post-translational histone modification > PRC1 bifunctional histone ubiquitination and methylation reader complex > core components (12); Chromatin organisation > post-translational histone modification > PRC1 bifunctional histone ubiquitination and methylation reader complex > associated factors (9)
